Path2Models BMID000000142146: Glycerophospholipid metabolism
Organism: Thiomonas sp. (strain 3As)
21 reactions and 17 genes.
The model assigns no subsystems; reactions are grouped by the KEGG pathway of their KEGG reaction, so a group may be only a fragment of its pathway. Arrows are two-way because the pipeline did not curate directions.

1. CDP-diacylglycerol:L-serine 3-phosphatidyltransferase (MNXR58187_i), EC 2.7.8.8
   H(+) + CMP + 3-sn-phosphatidyl-L-serine <-> a CDP-diacylglycerol + L-serine  (intracellular)
   Genes: pssA
   KEGG R01800

2. CTP:phosphatidate cytidyltransferase (MNXR5890_i), EC 2.7.7.41
   H(+) + diphosphate(3-) + a CDP-diacylglycerol <-> H(+) + a 1,2-diacylglycerol-3-phosphate + CTP(3-)  (intracellular)
   Genes: THI_RS11310
   KEGG R01799

3. acyl-CoA:1-acyl-sn-glycerol-3-phosphate 2-O-acyltransferase (MNXR7806_i), EC 2.3.1.51
   a 1,2-diacylglycerol-3-phosphate + CoA <-> 1-acyl-sn-glycerol 3-phosphate + acyl-CoA  (intracellular)
   Genes: THI_RS00120 or THI_RS13595
   KEGG R02241

4. acyl-CoA:sn-glycerol-3-phosphate 1-O-acyltransferase (MNXR6027_i), EC 2.3.1.15
   CoA + 1-acyl-sn-glycerol 3-phosphate <-> acyl-CoA + sn-glycerol 3-phosphate(2-)  (intracellular)
   Genes: plsY or plsX
   KEGG R00851

5. Phosphatidylglycerol cholinephosphohydrolase (MNXR59313_i), EC 3.1.4.3
   H2O + sn-glycerol 3-phosphate(2-) <-> H(+) + 1,2-diacyl-sn-glycerol + sn-glycerol 3-phosphate(2-)  (intracellular)
   Genes: THI_RS14960
   KEGG R02027

6. ATP:1,2-diacylglycerol 3-phosphotransferase (MNXR1417_i), EC 2.7.1.107
   H(+) + a 1,2-diacylglycerol-3-phosphate + ADP <-> ATP + 1,2-diacyl-sn-glycerol  (intracellular)
   Genes: THI_RS15155
   KEGG R02240

7. Phosphatidylcholine cholinephosphohydrolase (MNXR26277_i), EC 3.1.4.3
   H(+) + choline phosphate + 1,2-diacyl-sn-glycerol <-> a 1,2-diacyl-sn-glycero-3-phosphocholine + H2O  (intracellular)
   Genes: THI_RS14960
   KEGG R01312

8. Phosphatidylethanolamine ethanolaminephosphohydrolase (MNXR56065_i), EC 3.1.4.3
   H2O + sn-glycero-3-phosphoethanolamine zwitterion <-> phosphoethanolamine + 1,2-diacyl-sn-glycerol  (intracellular)
   Genes: THI_RS14960
   KEGG R02052

9. 1,2-diacyl-sn-glycerol 3-phosphate phosphohydrolase (MNXR4097_i), EC 3.1.3.4, 3.1.3.81
   1,2-diacyl-sn-glycerol + phosphate <-> a 1,2-diacylglycerol-3-phosphate + H2O  (intracellular)
   Genes: THI_RS15155
   KEGG R02239

10. CTP:1,2-diacyl-sn-glycerol 3-phosphotransferase (MNXR61271_i), EC 2.7.1.174
   H(+) + a 1,2-diacylglycerol-3-phosphate + CDP <-> 1,2-diacyl-sn-glycerol + CTP(3-)  (intracellular)
   Genes: THI_RS15155
   KEGG R09944

11. sn-Glycero-3-phosphoethanolamine glycerophosphohydrolase (MNXR2803_i), EC 3.1.4.2, 3.1.4.46
   H2O + sn-glycero-3-phosphoethanolamine zwitterion <-> H(+) + ethanolamine + sn-glycerol 3-phosphate(2-)  (intracellular)
   Genes: THI_RS03425
   KEGG R01470

12. L-1-phosphatidylethanolamine:L-serine phosphatidyltransferase (MNXR57369_i), EC 2.7.8.29
   ethanolamine + 3-sn-phosphatidyl-L-serine <-> sn-glycero-3-phosphoethanolamine zwitterion + L-serine  (intracellular)
   Genes: THI_RS11395
   KEGG R07376

13. Phsophatidyl-L-serine carboxy-lyase (MNXR56304_i), EC 4.1.1.65
   H(+) + 3-sn-phosphatidyl-L-serine <-> CO(2) + sn-glycero-3-phosphoethanolamine zwitterion  (intracellular)
   Genes: THI_RS11395
   KEGG R02055

14. sn-Glycerol-3-phosphate:NAD+ 2-oxidoreductase (MNXR2438_i), EC 1.1.1.261, 1.1.1.8, 1.1.1.94
   H(+) + NADH(2-) + glycerone phosphate <-> sn-glycerol 3-phosphate(2-) + NAD(+)  (intracellular)
   Genes: THI_RS04395 or THI_RS14855
   KEGG R00842

15. sn-Glycerol-3-phosphate:NADP+ 2-oxidoreductase (MNXR2439_i), EC 1.1.1.261, 1.1.1.94
   H(+) + NADPH + glycerone phosphate <-> NADP(+) + sn-glycerol 3-phosphate(2-)  (intracellular)
   Genes: THI_RS04395 or THI_RS14855
   KEGG R00844

16. sn-Glycerol-3-phosphate:(acceptor) 2-oxidoreductase (MNXR55514_i), EC 1.1.5.3, 1.1.99.5
   H(+) + sn-glycerol 3-phosphate(2-) + FAD <-> H(+) + FADH2 + glycerone phosphate  (intracellular)
   Genes: glpD
   KEGG R00848

17. Phosphatidylglycerophosphate phosphohydrolase (MNXR56093_i), EC 3.1.3.27
   H2O + 3-(3-sn-phosphatidyl)-sn-glycerol 1-phosphate <-> sn-glycerol 3-phosphate(2-) + phosphate  (intracellular)
   Genes: THI_RS00510
   KEGG R02029

18. sn-Glycero-3-phosphocholine glycerophosphohydrolase (MNXR2802_i), EC 3.1.4.2, 3.1.4.46
   H2O + L-alpha-glycerophosphocholine <-> H(+) + sn-glycerol 3-phosphate(2-) + choline  (intracellular)
   Genes: THI_RS03425
   KEGG R01030

19. CDP-diacylglycerol:sn-glycerol-3-phosphate 3-phosphatidyltransferase (MNXR1099_i), EC 2.7.8.5
   H(+) + CMP + 3-(3-sn-phosphatidyl)-sn-glycerol 1-phosphate <-> a CDP-diacylglycerol + sn-glycerol 3-phosphate(2-)  (intracellular)
   Genes: pgsA
   KEGG R01801

20. CDP-diacylglycerol:phosphatidylglycerol 3-phosphatidyltransferase (MNXR59314_i), EC 2.7.8.-, 2.7.8.5
   H(+) + CMP + a cardiolipin <-> a CDP-diacylglycerol + sn-glycerol 3-phosphate(2-)  (intracellular)
   Genes: cls or clsB
   KEGG R02030

21. R07390 (MNXR56282_i), EC 2.7.8.-
   alditol + a cardiolipin <-> 2 sn-glycerol 3-phosphate(2-)  (intracellular)
   Genes: cls or clsB
   KEGG R07390

Genes: pssA, THI_RS00120, THI_RS13595, plsY, plsX, THI_RS15155, THI_RS14960, THI_RS03425, THI_RS04395, THI_RS14855, glpD, THI_RS00510, THI_RS11310, THI_RS11395, pgsA, cls, clsB